Protein modification > phosphorylation > protein serine/threonine phosphatase superfamily > PPP Fe-Zn-dependent phosphatase families > PP4-class phosphatase complex
Brassica napus, MapMan bin assignment (PLAZA 5.0)

Identifier: 18.4.25.1.3
Parent bin: Protein modification > phosphorylation > protein serine/threonine phosphatase superfamily > PPP Fe-Zn-dependent phosphatase families
Child terms with annotated genes: Protein modification > phosphorylation > protein serine/threonine phosphatase superfamily > PPP Fe-Zn-dependent phosphatase families > PP4-class phosphatase complex > catalytic component PP4c (4); Protein modification > phosphorylation > protein serine/threonine phosphatase superfamily > PPP Fe-Zn-dependent phosphatase families > PP4-class phosphatase complex > regulatory component PP4R2L (4); Protein modification > phosphorylation > protein serine/threonine phosphatase superfamily > PPP Fe-Zn-dependent phosphatase families > PP4-class phosphatase complex > regulatory component PP4R3 (9)

Protein modification > phosphorylation > protein serine/threonine phosphatase superfamily > PPP Fe-Zn-dependent phosphatase families > PP4-class phosphatase complex > catalytic component PP4c (4):
A01p17970, A03p56880, C01p22790, C07p55190

Protein modification > phosphorylation > protein serine/threonine phosphatase superfamily > PPP Fe-Zn-dependent phosphatase families > PP4-class phosphatase complex > regulatory component PP4R2L (4):
A02p03940, C02p08760, C03p09390, C03p09450

Protein modification > phosphorylation > protein serine/threonine phosphatase superfamily > PPP Fe-Zn-dependent phosphatase families > PP4-class phosphatase complex > regulatory component PP4R3 (9):
- A02p38050
- A02p38150
- A03p34800
- A05p41350
- BNapus_Darmor_BZH_scaffold_117p00020
- C02p57280
- C02p57380
- C03p42390
- C05p60580
